One subsystem of Gut microbiome atlas model msp_0306, a genome-scale metabolic model of Firmicutes bacterium CAG:176 (metagenomic species pangenome msp_0306): 9 reactions.
The model file names no subsystems; reactions are grouped by the subsystem or pathway that their identifiers have in BiGG, VMH, KEGG or MetaCyc, so a group may be only a fragment of its pathway.

1. sn-Glycerol-3-phosphate:NAD+ 2-oxidoreductase, EC 1.1.1.8, 1.1.1.94, 1.1.1.261
   NADH + H+ + Glycerone-phosphate → NAD + Glycerol-3-phosphate  (cytosol)

2. CDPdiacylglycerol:sn-glycerol-3-phosphate 3-phosphatidyltransferase, EC 2.7.8.5
   Glycerol-3-phosphate + CDP-diacylglycerol → CMP + Phosphatidylglycerophosphate  (cytosol)

3. sn-Glycerol-3-phosphate:NADP+ 2-oxidoreductase, EC 1.1.1.261, 1.1.1.94
   NADPH + H+ + Glycerone-phosphate → NADP + Glycerol-3-phosphate  (cytosol)

4. sn-Glycero-3-phosphocholine glycerophosphohydrolase, EC 3.1.4.2, 3.1.4.46
   H2O + Glycerophosphocholine → Glycerol-3-phosphate + Choline  (cytosol)

5. sn-Glycero-3-phosphoethanolamine glycerophosphohydrolase, EC 3.1.4.2, 3.1.4.46
   H2O + Glycerophosphoethanolamine → Glycerol-3-phosphate + Aminoethanol  (cytosol)

6. CTP:phosphatidate cytidyltransferase, EC 2.7.7.41
   CTP + 1,2-diacyl-sn-glycerol 3-phosphate ⇌ PPi + CDP-diacylglycerol  (cytosol)

7. rxn06081, EC 2.7.8.-
   CDP-diacylglycerol + Phosphatidylglycerol → CMP + Cardiolipin  (cytosol)

8. cardiolipin synthase, EC 2.7.8.-
   2 Phosphatidylglycerol ⇌ Glycerol + Cardiolipin  (cytosol)

9. rxn06233, EC 1.1.1.101
   NADPH + H+ + Acylglycerone phosphate → NADP + 1-Acyl-sn-glycerol 3-phosphate  (cytosol)

Subsystem: Glycerophospholipid metabolism